Pathway: Oxidative phosphorylation - Gamma proteobacterium HdN1
KEGG pathway gpb00190
Organism: Gamma proteobacterium HdN1 (Prokaryotes > Bacteria > other Gammaproteobacteria > unclassified Gammaproteobacteria)
Projected from a reference pathway through KEGG orthologs, so not all of it need apply to this organism.
Class: Metabolism > Energy metabolism

Reactions:
* Succinate + Quinone => Fumarate + Hydroquinone. Quinone + Succinate <=> Hydroquinone + Fumarate (R02164, EC 1.3.5.1). Catalysed by succinate dehydrogenase flavoprotein subunit: sdhA (HDN1F_05860); succinate dehydrogenase iron-sulfur subunit: sdhB (HDN1F_05870); succinate dehydrogenase cytochrome b subunit: sdhC (HDN1F_05840); succinate dehydrogenase membrane anchor subunit: sdhD (HDN1F_05850).
* Ubiquinone + NADH + H+ => Ubiquinol + NAD+. Ubiquinone + NADH + H+ + 4 H+ <=> Ubiquinol + NAD+ + 4 H+ (R11945, EC 7.1.1.2). Catalysed by NADH-quinone oxidoreductase subunit A: nuoA1 (HDN1F_18650), nuoA2 (HDN1F_26120); NADH-quinone oxidoreductase subunit B: nuoB1 (HDN1F_18660), nuoB2 (HDN1F_26130); NADH-quinone oxidoreductase subunit E: nuoE1 (HDN1F_18680), nuoE2 (HDN1F_26150); NADH-quinone oxidoreductase subunit F: nuoF1 (HDN1F_18690), nuoF2 (HDN1F_26160); NADH-quinone oxidoreductase subunit G: nuoG1 (HDN1F_18700), nuoG2 (HDN1F_26170); NADH-quinone oxidoreductase subunit H: nuoH1 (HDN1F_18710), nuoH2 (HDN1F_26180); NADH-quinone oxidoreductase subunit I: nuoI1 (HDN1F_18720), nuoI2 (HDN1F_26190); NADH-quinone oxidoreductase subunit J: nuoJ1 (HDN1F_18730), nuoJ2 (HDN1F_26200); NADH-quinone oxidoreductase subunit K: nuoK1 (HDN1F_18740); NADH-quinone oxidoreductase subunit L: nuoL1 (HDN1F_18750), nuoL2 (HDN1F_26220); NADH-quinone oxidoreductase subunit M: nuoM1 (HDN1F_18760), nuoM2 (HDN1F_26230); NADH-quinone oxidoreductase subunit N: nuoN1 (HDN1F_18770), nuoN2 (HDN1F_26240); NADH-quinone oxidoreductase subunit C/D: nuoCD1 (HDN1F_18670), nuoCD2 (HDN1F_26140).

Other genes on the map:
* petA (HDN1F_06540): ubiquinol-cytochrome C reductase iron-sulfur subunit [K00411; EC 7.1.1.8]
* petB (HDN1F_06550): ubiquinol-cytochrome c reductase, cytochrome b [K00412]
* petC (HDN1F_06560): ubiquinol-cytochrome c reductase cytochrome c1 subunit [K00413]
* ccoN (HDN1F_11990): cytochrome c oxidase, Cbb3-type, subunit I [K00404; EC 7.1.1.9]
* ccoN (HDN1F_27210): Cytochrome-cbb3 oxidase, subunit I [K00404; EC 7.1.1.9]
* ccoO (HDN1F_11980): cytochrome c oxidase, cbb3-type, subunit II [K00405]
* ccoO (HDN1F_27220): Cytochrome-cbb3 oxidase, subunit I [K00405]
* ccoQ (HDN1F_11970): Probable cytochrome c oxidase, subunit CcoQ [K00407]
* ccoQ (HDN1F_27230): cytochrome c oxidase subunit [K00407]
* ccoP (HDN1F_11960): Cytochrome c oxidase cbb3-type, subunit III [K00406]
* ccoP (HDN1F_27240): Cytochrome-cbb3 oxidase, subunit III [K00406]
* nirM (HDN1F_37060): Cytochrome c, monohaem [K08738]
* atpA (HDN1F_37960): F1-ATP synthase, alpha subunit [K02111; EC 7.1.2.2, 7.2.2.1]
* atpD (HDN1F_37940): F1-ATP synthase, beta subunit [K02112; EC 7.1.2.2, 7.2.2.1]
* atpG (HDN1F_37950): F1-ATP synthase, gamma subunit [K02115]
* atpH (HDN1F_37970): F1-ATP synthase, delta subunit [K02113]
* atpC (HDN1F_37930): ATPase, delta/epsilon subunit [K02114]
* atpB (HDN1F_38000): F0-ATP synthase, a subunit [K02108]
* atpF (HDN1F_37980): F0-ATP synthase, b subunit [K02109]
* atpE (HDN1F_37990): F0-ATP synthase, c subunit [K02110]
* ppa (HDN1F_26800): inorganic pyrophosphatase [K01507; EC 3.6.1.1]
* HDN1F_36080: Polyphosphate kinase [K00937; EC 2.7.4.1]

Modules complete in this genome:
* Cytochrome c oxidase, cbb3-type (M00156)
* NADH:quinone oxidoreductase, prokaryotes (M00144)
* Succinate dehydrogenase, prokaryotes (M00149)
* Cytochrome bc1 complex respiratory unit (M00151)
* F-type ATPase, prokaryotes and chloroplasts (M00157)
